LOC_Os01g19970 targets
Oryza sativa Japonica Group, PlantRegMap

Genes with the motif in their promoter (380):
LOC_Os02g29380, LOC_Os01g66544, LOC_Os06g44600, LOC_Os01g03950, LOC_Os06g04690, LOC_Os07g46852, LOC_Os09g29320, LOC_Os02g22490, LOC_Os05g07310, LOC_Os02g34970, LOC_Os03g63380, LOC_Os06g24270, LOC_Os04g39220, LOC_Os01g11040, LOC_Os09g18400, LOC_Os02g22430, TOP6B, LOC_Os10g12390, LOC_Os07g35860, LOC_Os08g32480, LOC_Os05g41890, LOC_Os05g51680, LOC_Os12g03160, LOC_Os09g22030, LOC_Os02g24830,
LOC_Os09g32780, LOC_Os02g18290, LOC_Os10g41040, LOC_Os02g15420, LOC_Os06g25980, LOC_Os10g40520, LOC_Os02g42920, LOC_Os07g38820, LOC_Os07g30040, LOC_Os02g25050, LOC_Os02g37350, LOC_Os11g16480, LOC_Os06g32990, LOC_Os04g59220, LOC_Os06g43340, LOC_Os08g14000, LOC_Os08g22410, LOC_Os12g03320, LOC_Os07g32270, LOC_Os07g32330, LOC_Os05g17604, LOC_Os03g63830, LOC_Os11g27360, LOC_Os06g44260, LOC_Os11g40810,
LOC_Os12g29719, LOC_Os11g32830, LOC_Os11g29730, LOC_Os08g25864, LOC_Os06g50520, LOC_Os07g01070, LOC_Os01g72670, LOC_Os12g35600, LPR1, LOC_Os03g44250, LOC_Os11g06934, LOC_Os12g34950, LOC_Os06g43440, LOC_Os09g29030, LOC_Os09g19280, LOC_Os02g17480, LOC_Os06g46910, LOC_Os08g01250, LOC_Os05g26860, LOC_Os06g01250, LOC_Os09g09550, LOC_Os09g28489, LOC_Os08g37170, LOC_Os11g25700, LOC_Os07g45110,
LOC_Os02g12570, LOC_Os12g01744, LOC_Os03g40980, LOC_Os12g19270, LOC_Os09g27400, LOC_Os10g02080, LOC_Os11g07890, LOC_Os07g49160, LOC_Os12g03780, LOC_Os10g38730, LOC_Os07g32300, LOC_Os06g49950, LOC_Os10g27280, LOC_Os06g10860, LOC_Os11g06170, LOC_Os06g14370, LOC_Os02g18410, LOC_Os01g05070, LOC_Os04g05040, LOC_Os11g17540, LOC_Os06g12640, LOC_Os01g40460, LOC_Os04g51550, LOC_Os07g04800, LOC_Os06g22320,
LOC_Os10g02420, LOC_Os01g46350, LOC_Os07g11610, LOC_Os03g38530, LOC_Os08g36710, LOC_Os08g34310, LOC_Os01g43380, LOC_Os01g16050, LOC_Os03g20390, LOC_Os04g22370, LOC_Os04g36640, LOC_Os11g30350, LOC_Os06g38760, LOC_Os09g36700, LOC_Os02g36450, LOC_Os06g40290, LOC_Os08g07480, LOC_Os03g50880, LOC_Os08g27800, LOC_Os04g38660, LOC_Os09g17049, LOC_Os12g18374, LOC_Os02g22390, LOC_Os02g58430, LOC_Os07g47240,
LOC_Os02g12270, LOC_Os06g10440, LOC_Os04g42330, LOC_Os02g46760, LOC_Os02g36350, LOC_Os11g16670, LOC_Os07g05660, LOC_Os04g29550, LOC_Os09g32510, LOC_Os02g36190, LOC_Os11g36400, LOC_Os02g17040, LOC_Os07g35810, LOC_Os07g32240, LOC_Os08g02354, LOC_Os01g40940, LOC_Os03g03300, LOC_Os01g51130, LOC_Os02g47270, LOC_Os12g03920, LOC_Os05g45820, LOC_Os09g02830, LOC_Os04g02650, LOC_Os11g19950, LOC_Os01g23540,
LOC_Os03g47860, LOC_Os04g50000, LOC_Os07g32910, LOC_Os01g71310, LOC_Os09g17950, LOC_Os08g32300, LOC_Os11g32510, LOC_Os11g42700, LOC_Os01g62390, LOC_Os04g30300, LOC_Os07g05610, LOC_Os07g42200, LOC_Os06g10060, LOC_Os05g01820, LOC_Os11g47452, LOC_Os03g52830, LOC_Os04g33880, LOC_Os10g33300, LOC_Os07g44350, LOC_Os01g17380, LOC_Os06g12330, LOC_Os08g29760, LOC_Os05g31860, LOC_Os01g65090, LOC_Os05g39790,
LOC_Os05g43470, LOC_Os05g35190, LOC_Os06g30350, LOC_Os11g12720, LOC_Os01g64500, LOC_Os09g25890, LOC_Os11g44700, LOC_Os03g06120, LOC_Os08g38150, LOC_Os10g30930, LOC_Os10g16920, LOC_Os03g39240, LOC_Os10g19230, LOC_Os01g68000, LOC_Os07g49420, LOC_Os03g38550, LOC_Os06g28280, LOC_Os07g42714, LOC_Os04g01750, LOC_Os02g46910, LOC_Os09g01970, LOC_Os01g12890, LOC_Os11g04130, LOC_Os05g03850, LOC_Os01g45810,
LOC_Os07g02410, LOC_Os05g30730, LOC_Os08g34000, LOC_Os01g40010, LOC_Os10g18990, LOC_Os08g32340, LOC_Os11g40530, LOC_Os03g48104, LOC_Os11g09650, LOC_Os12g10910, LOC_Os01g61890, LOC_Os08g33082, LOC_Os07g01470, LOC_Os06g31880, LOC_Os02g28330, LOC_Os01g74460, LOC_Os08g02770, LOC_Os05g40670, LOC_Os08g20200, LOC_Os07g09970, LOC_Os11g03960, LOC_Os11g18290, LOC_Os06g39640, LOC_Os05g41730, LOC_Os03g48110,
LOC_Os06g38770, LOC_Os01g03350, LOC_Os07g07719, LOC_Os07g39680, LOC_Os05g36990, LOC_Os01g41565, LOC_Os04g41520, LOC_Os09g15870, LOC_Os03g44934, LOC_Os07g41100, LOC_Os01g53670, LOC_Os05g14330, LOC_Os09g19136, LOC_Os06g12630, LOC_Os02g17620, LOC_Os04g05360, LOC_Os06g04710, LOC_Os01g71380, LOC_Os01g12340, LOC_Os06g44560, LOC_Os10g01470, LOC_Os01g32500, LOC_Os08g04030, LOC_Os02g17720, LOC_Os10g18570,
LOC_Os01g49990, LOC_Os02g49080, LOC_Os01g64740, LOC_Os05g43860, LOC_Os05g32080, LOC_Os09g12340, LOC_Os10g40180, LOC_Os12g36880, LOC_Os03g25710, LOC_Os07g23320, LOC_Os05g28890, LOC_Os01g55799, LOC_Os02g03670, LOC_Os05g30120, LOC_Os04g24880, LOC_Os04g49650, LOC_Os03g62522, LOC_Os12g11770, LOC_Os12g11550, LOC_Os09g28140, LOC_Os10g23080, LOC_Os02g41630, LOC_Os04g54740, LOC_Os07g10100, LOC_Os04g17760,
LOC_Os03g13800, LOC_Os12g11740, LOC_Os04g01610, LOC_Os02g04470, LOC_Os02g52240, LOC_Os10g16974, LOC_Os05g11414, LOC_Os08g23640, LOC_Os07g43090, LOC_Os05g34460, LOC_Os10g03440, LOC_Os11g03060, LOC_Os06g25860, LOC_Os09g27795, LOC_Os10g36450, LOC_Os02g30370, LOC_Os02g51300, LOC_Os08g01220, LOC_Os01g50660, LOC_Os02g44235, LOC_Os05g06380, LOC_Os06g06070, LOC_Os01g20050, LOC_Os02g30410, LOC_Os01g05060,
LOC_Os02g53640, LOC_Os03g27740, LOC_Os04g14930, LOC_Os12g36360, LOC_Os01g05880, LOC_Os11g34400, LOC_Os07g42740, LOC_Os08g17470, LOC_Os04g35570, LOC_Os05g27260, LOC_Os11g07440, LOC_Os01g51870, LOC_Os08g10040, LOC_Os03g18650, LOC_Os10g27230, LOC_Os10g17890, LOC_Os07g01740, LOC_Os03g06070, LOC_Os08g16550, LOC_Os05g24510, LOC_Os06g37680, LOC_Os08g15360, LOC_Os12g36950, LOC_Os05g24740, LOC_Os04g59230,
LOC_Os05g03650, LOC_Os06g47310, LOC_Os10g24750, LOC_Os04g08836, LOC_Os12g12790, LOC_Os10g36830, LOC_Os02g39384, LOC_Os04g51120, LOC_Os10g33200, LOC_Os08g05360, LOC_Os01g25280, LOC_Os11g47950, LOC_Os02g58520, LOC_Os02g47300, LOC_Os07g20900, LOC_Os03g12110, LOC_Os01g12630, LOC_Os05g28250, LOC_Os03g58660, LOC_Os08g35720, LOC_Os06g31080, LOC_Os11g34430, LOC_Os08g05060, LOC_Os02g15140, LOC_Os11g19960,
LOC_Os11g09395, LOC_Os10g42910, LOC_Os06g28250, LOC_Os05g26850, LOC_Os07g19444, LOC_Os12g12870, LOC_Os02g31190, LOC_Os03g06970, LOC_Os12g40580, LOC_Os07g22440, LOC_Os10g31890, LOC_Os01g24080, LOC_Os12g08010, LOC_Os04g12830, LOC_Os02g36285, LOC_Os01g53800, LOC_Os06g40830, LOC_Os07g06420, LOC_Os04g34020, LOC_Os06g34320, LOC_Os04g02210, LOC_Os08g13360, LOC_Os05g37290, ChrSy.fgenesh.gene.3, LOC_Os06g31170,
LOC_Os06g43170, LOC_Os05g38540, LOC_Os05g02260, LOC_Os02g08050, LOC_Os05g01540
